A KEGG organism pathway
Organism: Streptomyces anulatus (Prokaryotes > Bacteria > Actinomycetota > Streptomyces)
Derived from the reference map by orthology, which does not show that the pathway is active here.
Only part of this genome's gene assignments is listed here.

Genes:
- KZO11_24460: DUF1205 domain-containing protein [K14368; EC 2.4.1.278]
- KZO11_24515: flavoprotein hydroxylase [K16022]

Name of this pathway: Type I polyketide structures - Streptomyces anulatus
KEGG pathway sanl01052
Class: Metabolism > Metabolism of terpenoids and polyketides
